EMBL GEMs Elstera litoralis Dia 1: Lipopolysaccharide Biosynthesis / Recycling
Organism: Elstera litoralis Dia 1
35 reactions and 18 genes.
The model file names no subsystems; reactions are grouped by the subsystem or pathway that their identifiers have in BiGG, VMH, KEGG or MetaCyc, so a group may be only a fragment of its pathway.

1. 3-deoxy -D-manno-octulosonic -acid 8-phosphate synthase, EC 2.5.1.55
   D-Arabinose 5-phosphate + H2O + Phosphoenolpyruvate => 3-Deoxy-D-manno-octulosonate 8-phosphate + Phosphate  (cytosol)
   Genes: WP_045775700.1

2. 3-deoxy-manno-octulosonate-8-phosphatase, EC 3.1.3.45
   H2O + 3-Deoxy-D-manno-octulosonate 8-phosphate => 3-Deoxy-D-manno-2-octulosonate + Phosphate  (cytosol)

3. 3-deoxy-manno-octulosonate cytidylyltransferase, EC 2.7.7.38
   CTP + 3-Deoxy-D-manno-2-octulosonate => CMP-3-deoxy-D-manno-octulosonate + Diphosphate  (cytosol)
   Genes: WP_045776922.1

4. 3-deoxy-D-manno-octulosonic acid transferase, EC 2.4.99.12
   CMP-3-deoxy-D-manno-octulosonate + 2,3,2'3'-Tetrakis(beta-hydroxymyristoyl)-D-glucosaminyl-1,6-beta-D-glucosamine 1,4'-bisphosphate => CMP + H+ + KDO-lipid IV(A)  (cytosol)
   Genes: WP_084627745.1

5. 3-deoxy-D-manno-octulosonic acid transferase, EC 2.4.99.13
   CMP-3-deoxy-D-manno-octulosonate + KDO-lipid IV(A) => CMP + H+ + KDO(2)-lipid IV(A)  (cytosol)
   Genes: WP_084627745.1

6. Endotoxin Synthesis (lauroyl transferase), EC 2.3.1.241
   Dodecanoyl-ACP (n-C12:0ACP) + KDO(2)-lipid IV(A) => Acyl carrier protein + KDO(2)-lipid IV(A) with laurate  (cytosol)
   Genes: WP_045776726.1

7. UDP-N-acetylglucosamine acyltransferase, EC 2.3.1.129
   (R)-3-Hydroxytetradecanoyl-[acyl-carrier protein] + UDP-N-acetyl-D-glucosamine <=> Acyl carrier protein + UDP-3-O-(3-hydroxytetradecanoyl)-N-acetylglucosamine  (cytosol)
   Genes: WP_045777010.1 or (WP_045775785.1 and WP_045777010.1)

8. UDP-3-O-acetylglucosamine deacetylase, EC 3.5.1.108
   H2O + UDP-3-O-(3-hydroxytetradecanoyl)-N-acetylglucosamine => Acetate + UDP-3-O-(3-hydroxytetradecanoyl)-D-glucosamine  (cytosol)
   Genes: WP_045774650.1

9. UDP-3-O-(3-hydroxymyristoyl)glucosamine acyltransferase, EC 2.3.1.191
   (R)-3-Hydroxytetradecanoyl-[acyl-carrier protein] + UDP-3-O-(3-hydroxytetradecanoyl)-D-glucosamine => Acyl carrier protein + H+ + UDP-2,3-bis(3-hydroxytetradecanoyl)glucosamine  (cytosol)
   Genes: WP_045777008.1

10. Lipid A disaccaride synthase, EC 2.4.1.182
   2,3-Bis(3-hydroxytetradecanoyl)-beta-D-glucosaminyl 1-phosphate + UDP-2,3-bis(3-hydroxytetradecanoyl)glucosamine => H+ + Lipid A Disaccharide + UDP  (cytosol)
   Genes: WP_045777045.1

11. Tetraacyldisaccharide 4'kinase, EC 2.7.1.130
   ATP + Lipid A Disaccharide => ADP + H+ + 2,3,2'3'-Tetrakis(beta-hydroxymyristoyl)-D-glucosaminyl-1,6-beta-D-glucosamine 1,4'-bisphosphate  (cytosol)

12. UDP-sugar hydrolase, EC 3.6.1.54
   H2O + UDP-2,3-bis(3-hydroxytetradecanoyl)glucosamine => 2 H+ + 2,3-Bis(3-hydroxytetradecanoyl)-beta-D-glucosaminyl 1-phosphate + UMP  (cytosol)
   Genes: WP_045777553.1

13. Endotoxin Synthesis (myristoyl transferase), EC 2.3.1.243
   KDO(2)-lipid IV(A) with laurate + Myristoyl-ACP (n-C14:0ACP) => Acyl carrier protein + KDO(2)-lipid (A)  (cytosol)

14. Heptosyltransferase I (LPS core synthesis), EC 2.4
   ADP-L-glycero-D-manno-heptose + KDO(2)-lipid (A) => ADP + H+ + Heptosyl-kdo2-lipidA  (cytosol)

15. Heptosyltransferase II (LPS core synthesis), EC 2
   ADP-L-glycero-D-manno-heptose + Heptosyl-kdo2-lipidA => ADP + H+ + Heptosyl-heptosyl-kdo2-lipidA  (cytosol)
   Genes: WP_045774952.1

16. Glucosyltransferase (LPS core synthesis) (glucosyl-(1->4Hep1)-heptosyl-(1->3)-heptosyl-(1->5)-kdo2-lipidA)
   Heptosyl-heptosyl-kdo2-lipidA + UDPglucose => H+ + UDP + Glucosyl-heptosyl-heptosyl-kdo2-lipidA  (cytosol)
   Genes: WP_045776914.1

17. Heptosyltransferase (LPS core synthesis) (heptosyl-(1->3Hep2)-glucosyl-(1->4Hep1)-heptosyl-(1->3)-heptosyl-(1->5)-kdo2-lipidA)
   ADP-L-glycero-D-manno-heptose + Glucosyl-heptosyl-heptosyl-kdo2-lipidA => ADP + H+ + Heptosyl-glucosyl-heptosyl-heptosyl-kdo2-lipidA  (cytosol)

18. Geobacter metallireucens modelified lipid A transport via ABC system (periplasm)
   ATP [cytosol] + H2O [cytosol] + Heptosyl-glucosyl-heptosyl-heptosyl-kdo2-lipidA [cytosol] => ADP [cytosol] + H+ [cytosol] + Phosphate [cytosol] + Heptosyl-glucosyl-heptosyl-heptosyl-kdo2-lipidA [periplasm]
   Genes: WP_045776395.1

19. 4-amino-4-deoxy-L-arabinotransferase (LPS lipid A modification, periplasmic face of membrane))
   Undecaprenyl phosphate-4-amino-4-deoxy-L-arabinose + Heptosyl-glucosyl-heptosyl-heptosyl-kdo2-lipidA => Undecaprenyl phosphate + 4-Amino-4-deoxy-L-arabinose modified core oligosaccharide lipid A (G. metallireducens, variant 1)  (periplasm)
   Genes: WP_052711562.1

20. G. metallireducens core lipid A transport via ABC system (periplasm to extracellular)
   ATP [cytosol] + H2O [cytosol] + 4-Amino-4-deoxy-L-arabinose modified core oligosaccharide lipid A (G. metallireducens, variant 1) [periplasm] => ADP [cytosol] + H+ [cytosol] + Phosphate [cytosol] + 4-Amino-4-deoxy-L-arabinose modified core oligosaccharide lipid A (G. metallireducens, variant 1) [extracellular space]

21. Undecaprenyl phosphate transport (cytoplasm to periplasm)
   Undecaprenyl phosphate [periplasm] => Undecaprenyl phosphate [cytosol]

22. Lipid A transport via ABC system (periplasm)
   ATP [cytosol] + H2O [cytosol] + KDO(2)-lipid (A) [cytosol] => ADP [cytosol] + H+ [cytosol] + Phosphate [cytosol] + KDO(2)-lipid (A) [periplasm]
   Genes: WP_045776395.1

23. Lipid A transport via vector (periplasm to extracellular)
   KDO(2)-lipid (A) [periplasm] => KDO(2)-lipid (A) [extracellular space]

24. Endotoxin Synthesis (palmitoleoyl ACP)
   Cis-hexadec-9-enoyl-[acyl-carrier protein] (n-C16:1) + KDO(2)-lipid IV(A) => Acyl carrier protein + KDO(2)-lipid IV(A) with palmitoleoyl  (cytosol)
   Genes: WP_045776726.1

25. Endotoxin Synthesis (myristoyl transferase)
   KDO(2)-lipid IV(A) with palmitoleoyl + Myristoyl-ACP (n-C14:0ACP) => Acyl carrier protein + Cold adapted KDO(2)-lipid (A)  (cytosol)

26. Lipid (cold) A transport via ABC system (periplasm)
   ATP [cytosol] + H2O [cytosol] + Cold adapted KDO(2)-lipid (A) [cytosol] => ADP [cytosol] + H+ [cytosol] + Phosphate [cytosol] + Cold adapted KDO(2)-lipid (A) [periplasm]
   Genes: WP_045776395.1

27. Cold lipid A transport via vector (periplasm to extracellular)
   Cold adapted KDO(2)-lipid (A) [periplasm] => Cold adapted KDO(2)-lipid (A) [extracellular space]

28. Sedoheptulose 7-phosphate isomerase, EC 5.3.1.28
   Sedoheptulose 7-phosphate => D-Glycero-D-manno-heptose 7-phosphate  (cytosol)

29. D-glycero-D-manno-heptose 7-phosphate kinase
   ATP + D-Glycero-D-manno-heptose 7-phosphate => ADP + D-Glycero-D-manno-heptose 1,7-bisphosphate + H+  (cytosol)
   Genes: WP_045775953.1

30. D-glycero-D-manno-heptose 1,7-bisphosphate phosphatase
   D-Glycero-D-manno-heptose 1,7-bisphosphate + H2O => D-Glycero-D-manno-heptose 1-phosphate + Phosphate  (cytosol)

31. D-glycero-D-manno-hepose 1-phosphate adenyltransferase, EC 2.7.7.70
   ATP + D-Glycero-D-manno-heptose 1-phosphate + H+ => ADP-D-glycero-D-manno-heptose + Diphosphate  (cytosol)
   Genes: WP_045775953.1

32. ADP-D-glycero-D-manno-heptose epimerase, EC 5.1.3.20
   ADP-D-glycero-D-manno-heptose => ADP-L-glycero-D-manno-heptose  (cytosol)
   Genes: WP_045775066.1

33. UDP-glucuronate C-4'' decarboxylase, EC 1.1.1.305
   NAD+ + UDP-D-glucuronate => CO2 + NADH + UDP-4-keto-pyranose  (cytosol)

34. UDP-4''-ketopentose:UDP-4-amino-4-deoxy-L-arabinose aminotransferase, EC 2.6.1.87
   L-Glutamate + UDP-4-keto-pyranose <=> 2-Oxoglutarate + Uridine 5''-diphospho-{beta}-4-deoxy-4-amino-L-arabinose  (cytosol)
   Genes: WP_045775768.1 or WP_045775770.1

35. Transport (cytoplasm to periplasm)
   Undecaprenyl phosphate-4-amino-4-deoxy-L-arabinose [cytosol] => Undecaprenyl phosphate-4-amino-4-deoxy-L-arabinose [periplasm]